One subsystem of Aeromonas_bestiarum_S24_bc24_testmultiplegenomes (TheMEMOLab/SalmonMicrobialGenomeAtlas_SMGA), a genome-scale metabolic model of Aeromonas bestiarum: 4 reactions and 4 genes.

reaction | equation | compartment | EC | gene rule | PMID
D-Fructose 1-Phosphate D-Glyceraldehyde-3-Phosphate-Lyase | D-Fructose 1-phosphate <=> Dihydroxyacetone phosphate + D-Glyceraldehyde | cytosol | 4.1.2.13 | Aeromonas_bestiarum_S24_bc24__testmultiplegenomes.RAST.CDS.4405 | -
Hexokinase (D-Fructose:ATP) | ATP + D-Fructose => ADP + D-Fructose 6-phosphate + H+ | cytosol | 2.7.1.1, 2.7.1.4 | Aeromonas_bestiarum_S24_bc24__testmultiplegenomes.RAST.CDS.2019 | -
mannitol-1-phosphate 5-dehydrogenase | D-Mannitol 1-phosphate + NAD+ <=> D-Fructose 6-phosphate + H+ + NADH | cytosol | 1.1.1.17 | Aeromonas_bestiarum_S24_bc24__testmultiplegenomes.RAST.CDS.140 | -
Mannose-6-Phosphate Isomerase | D-Mannose 6-phosphate <=> D-Fructose 6-phosphate | cytosol | 5.3.1.8 | Aeromonas_bestiarum_S24_bc24__testmultiplegenomes.RAST.CDS.3667 | -

Subsystem: Fructose and mannose metabolism